Organism: Physcomitrium patens
Source: MapMan bin assignment (PLAZA 5.0)

Acyl-CoA:diacylglycerol acyltransferase activities (8):
- LOC112273916 (diacylglycerol O-acyltransferase 2)
- LOC112274860 (diacylglycerol O-acyltransferase 2)
- LOC112287010 (diacylglycerol O-acyltransferase 1-2)
- LOC112291336 (diacylglycerol O-acyltransferase 2)
- LOC112291439 (uncharacterized LOC112291439)
- LOC112292007 (diacylglycerol O-acyltransferase 1-2)
- LOC112295698 (diacylglycerol O-acyltransferase 2)
- Pp3c17_20330

Phospholipid:diacylglycerol acyltransferase activities (1):
- LOC112275614 (phospholipid:diacylglycerol acyltransferase 1)

MapMan bin: Lipid metabolism > glycerolipid biosynthesis > triacylglycerol
Identifier: 5.2.3
Parent bin: Lipid metabolism > glycerolipid biosynthesis
Child terms with annotated genes: Lipid metabolism > glycerolipid biosynthesis > triacylglycerol > acyl-CoA:diacylglycerol acyltransferase activities (8); Lipid metabolism > glycerolipid biosynthesis > triacylglycerol > phospholipid:diacylglycerol acyltransferase activities (1)
